# Vesicle trafficking > post-Golgi trafficking > vesicle tethering > Golgin-mediated tethering > golgin (GRIP)

Organism: Lonicera japonica
Source: MapMan bin assignment (PLAZA 5.0)

Genes assigned to this bin (1):
- Lj4A232G45

Identifier: 22.3.4.10.1
Parent bin: Vesicle trafficking > post-Golgi trafficking > vesicle tethering > Golgin-mediated tethering
